L-glutamate degradation via mesaconate pathway in Anaerobranca californiensis DSM 14826

Class: Amino-acid degradation. Proteins placed by automatic annotation (unreviewed entries).

Sub-pathway: acetate and pyruvate from L-glutamate
Step 1 of 4: methylaspartate mutase (EC 5.4.99.1). Genes: glmS (SAMN02745227_01357, A0A1M6P775), glmE (SAMN02745227_01359, A0A1M6P7F0)
  (2S,3S)-3-methyl-L-aspartate = L-glutamate [RHEA:12857]
Step 2 of 4: methylaspartate ammonia-lyase (EC 4.3.1.2). Genes: SAMN02745227_01360 (A0A1M6P7J1)
  (2S,3S)-3-methyl-L-aspartate = mesaconate + NH4(+) [RHEA:12829]
